Path2Models BMID000000140783: Pyrimidine metabolism
Organism: Cupriavidus taiwanensis LMG 19424
61 reactions and 82 genes.
The model assigns no subsystems; reactions are grouped by the KEGG pathway of their KEGG reaction, so a group may be only a fragment of its pathway. Arrows are two-way because the pipeline did not curate directions.

reaction | equation | compartment | EC | gene rule | PMID
MNXR56029_i: ATP:UMP phosphotransferase | UDP + ADP <=> ATP + UMP(2-) | intracellular | 2.7.4.14, 2.7.4.22, 2.7.4.25, 2.7.4.4 | pyrH or cmk or MetaCyc_GJNE_1669_MONOMER or MetaCyc_GJNE_766_MONOMER | -
MNXR56037_i: UMP:diphosphate phospho-alpha-D-ribosyltransferase | uracil + 5-phosphoribosyl diphosphate <=> diphosphate(3-) + UMP(2-) | intracellular | 2.4.2.9 | upp or pyrR or upp or MetaCyc_GJNE_4628_MONOMER or MetaCyc_GJNE_845_MONOMER or MetaCyc_GJNE_2389_MONOMER | -
MNXR55810_i: Orotidine-5'-phosphate:diphosphate phospho-alpha-D-ribosyl-transferase | orotate + 5-phosphoribosyl diphosphate <=> diphosphate(3-) + orotidine 5'-phosphate(3-) | intracellular | 2.4.2.10 | pyrE or MetaCyc_GJNE_168_MONOMER | -
MNXR3967_i: orotidine-5'-phosphate carboxy-lyase (UMP-forming) | H(+) + orotidine 5'-phosphate(3-) <=> CO(2) + UMP(2-) | intracellular | 4.1.1.23 | pyrF or MetaCyc_GJNE_2625_MONOMER | -
MNXR5290_i: N-Carbamoyl-beta-alanine amidohydrolase | 2 H(+) + H2O + N-carbamoyl-beta-alaninate <=> CO(2) + beta-alanine zwitterion + NH4(+) | intracellular | 3.5.1.6 | - | -
MNXR1476_i: CTP aminohydrolase | H(+) + H2O + CTP(3-) <=> UTP (3-) + NH4(+) | intracellular | 3.5.4.13 | dcd | -
MNXR1317_i: UTP:ammonia ligase (ADP-forming) | 2 H(+) + CTP(3-) + ADP + phosphate <=> UTP (3-) + NH4(+) + ATP | intracellular | 6.3.4.2 | RALTA_RS05565 | -
MNXR1306_i: Cytosine aminohydrolase | H(+) + H2O + cytosine <=> NH4(+) + uracil | intracellular | 3.5.4.1 | RALTA_RS22510 or MetaCyc_GJNE_4626_MONOMER | -
MNXR1475_i: dCTP aminohydrolase | H(+) + H2O + dCTP(3-) <=> NH4(+) + dUTP(3-) | intracellular | 3.5.4.13, 3.5.4.14 | dcd or MetaCyc_GJNE_2407_MONOMER | -
MNXR1816_i: dUTP nucleotidohydrolase | H2O + dUTP(3-) <=> H(+) + diphosphate(3-) + dUMP | intracellular | 3.6.1.19, 3.6.1.23 | dut or rdgB or MetaCyc_GJNE_2518_MONOMER | -
MNXR56041_i: ATP:dUMP phosphotransferase | dUDP + ADP <=> dUMP + ATP | intracellular | 2.7.4.14, 2.7.4.22, 2.7.4.25, 2.7.4.4, 2.7.4.9, 2.7.4.- | tmk | -
MNXR5095_i: 5,10-Methylenetetrahydrofolate:dUMP C-methyltransferase | (6R)-5,10-methylenetetrahydrofolate + dUMP <=> dTMP + dihydrofolate(2-) | intracellular | 2.1.1.45 | RALTA_RS10645 or MetaCyc_GJNE_2186_MONOMER | -
MNXR55303_i: ATP:dTMP phosphotransferase | dTDP + ADP <=> dTMP + ATP | intracellular | 2.7.4.12, 2.7.4.9 | tmk or MetaCyc_GJNE_1475_MONOMER | -
MNXR3878_i: Thymidylate 5'-phosphohydrolase | H2O + dTMP <=> thymidine + phosphate | intracellular | 3.1.3.35, 3.1.3.5 | surE or surE or RALTA_RS20490 | -
MNXR5093_i: thymidine:phosphate deoxy-alpha-D-ribosyltransferase | thymidine + phosphate <=> thymine + 2-deoxy-alpha-D-ribose 1-phosphate(2-) | intracellular | 2.4.2.2, 2.4.2.4 | phnN or MetaCyc_GJNE_3573_MONOMER | -
MNXR1813_i: deoxyuridine:orthophosphate 2-deoxy-D-ribosyltransferase | 2'-deoxyuridine + phosphate <=> uracil + 2-deoxy-alpha-D-ribose 1-phosphate(2-) | intracellular | 2.4.2.1, 2.4.2.2, 2.4.2.23, 2.4.2.4 | phnN | -
MNXR61268_i: uracil,FMNH2:oxygen oxidoreductase (uracil hydroxylating, ring-opening) | H(+) + (Z)-3-ureidoacrylate peracid + flavin mononucleotide <=> uracil + FMNH2 + dioxygen | intracellular | 1.14.99.46 | RALTA_RS27775 | -
MNXR56054_i: uracil hydro-lyase (adding D-ribose 5-phosphate;pseudouridine-5'-phosphate-forming) | H2O + pseudouridine 5'-phosphate(2-) <=> uracil + D-ribose 5-phosphate | intracellular | 3.2.-.-, 4.2.1.70 | MetaCyc_GJNE_1332_MONOMER or MetaCyc_GJNE_1674_MONOMER or MetaCyc_GJNE_1829_MONOMER or MetaCyc_GJNE_2107_MONOMER or MetaCyc_GJNE_2392_MONOMER | -
MNXR4548_i: Uridine:phosphate alpha-D-ribosyltransferase | uridine + phosphate <=> uracil + alpha-D-ribose 1-phosphate(2-) | intracellular | 2.4.2.2, 2.4.2.3 | - | -
MNXR1810_i: 5,6-Dihydrouracil:NADP+ oxidoreductase | H(+) + uracil + NADPH <=> NADP(+) + 5,6-dihydrouracil | intracellular | 1.3.1.1, 1.3.1.2 | - | -
MNXR1580_i: 5,6-Dihydrouracil amidohydrolase | H2O + 5,6-dihydrouracil <=> H(+) + N-carbamoyl-beta-alaninate | intracellular | 3.5.2.2 | hydA or MetaCyc_GJNE_2544_MONOMER | -
MNXR5117_i: NADPH:oxidized-thioredoxin oxidoreductase | H(+) + thioredoxin disulfide + NADPH <=> thioredoxin + NADP(+) | intracellular | 1.6.4.5, 1.8.1.9 | trxB or RALTA_RS05620 or RALTA_RS10160 or RALTA_RS20125 or MetaCyc_GJNE_4125_MONOMER or MetaCyc_GJNE_726_MONOMER or MetaCyc_GJNE_1162_MONOMER or MetaCyc_GJNE_2086_MONOMER | -
MNXR8993_i: 3-hydroxypropionate:NADP+ oxidoreductase | H(+) + 3-oxopropanoate + NADPH <=> NADP(+) + 3-hydroxypropanoate | intracellular | 1.1.1.-, 1.1.1.298 | RALTA_RS05355 | -
MNXR1811_i: 5,6-Dihydrothymine:NADP+ oxidoreductase | H(+) + thymine + NADPH <=> NADP(+) + 5,6-dihydrothymine | intracellular | 1.3.1.2 | - | -
MNXR55230_i: 5,6-Dihydrothymine amidohydrolase | H2O + 5,6-dihydrothymine <=> H(+) + 3-ureido-isobutyrate | intracellular | 3.5.2.2 | hydA or MetaCyc_GJNE_2544_MONOMER | -
MNXR55892_i: 2'-Deoxyuridine 5'-diphosphate:oxidized-thioredoxin 2'-oxidoreductase | thioredoxin + UDP <=> thioredoxin disulfide + H2O + dUDP | intracellular | 1.17.4.1 | RALTA_RS09340 or RALTA_RS13060 or RALTA_RS13065 or MetaCyc_GJNE_1918_MONOMER or MetaCyc_GJNE_2679_MONOMER or MetaCyc_GJNE_2680_MONOMER | -
MNXR55763_i: ATP:dUDP phosphotransferase | H(+) + ATP + dUDP <=> dUTP(3-) + ADP | intracellular | 2.7.4.6 | ndk | -
MNXR55890_i: 2'-Deoxycytidine diphosphate:oxidized-thioredoxin 2'-oxidoreductase | thioredoxin + CDP <=> thioredoxin disulfide + H2O + dCDP | intracellular | 1.17.4.1 | RALTA_RS09340 or RALTA_RS13060 or RALTA_RS13065 | -
MNXR55764_i: ATP:dCDP phosphotransferase | H(+) + ATP + dCDP <=> dCTP(3-) + ADP | intracellular | 2.7.4.6 | ndk or MetaCyc_GJNE_1895_MONOMER | -
MNXR14584_i: Deoxycytidine triphosphate:DNA deoxynucleotidyltransferase (DNA-directed) | diphosphate(3-) + DNA <=> dCTP(3-) + DNA | intracellular | 2.7.7.7 | dnaN or dnaE or RALTA_RS07170 or RALTA_RS09335 or RALTA_RS09505 or dnaQ or polA or RALTA_RS11975 or holA or RALTA_RS18650 | -
MNXR14585_i: deoxythymidine triphosphate:DNA deoxynucleotidyltransferase (DNA-directed) | diphosphate(3-) + DNA <=> dTTP(3-) + DNA | intracellular | 2.7.7.7 | dnaN or dnaE or RALTA_RS07170 or RALTA_RS09335 or RALTA_RS09505 or dnaQ or polA or RALTA_RS11975 or holA or RALTA_RS18650 | -
MNXR55761_i: ATP:dTDP phosphotransferase | H(+) + dTDP + ATP <=> dTTP(3-) + ADP | intracellular | 2.7.4.6 | ndk or MetaCyc_GJNE_1895_MONOMER | -
MNXR55188_i: ATP:dCMP phosphotransferase | dCDP + ADP <=> dCMP(2-) + ATP | intracellular | 2.7.4.14, 2.7.4.25, 2.7.4.- | cmk or MetaCyc_GJNE_766_MONOMER | -
MNXR3876_i: 2'-Deoxycytidine 5'-monophosphate phosphohydrolase | H2O + dCMP(2-) <=> 2'-deoxycytidine + phosphate | intracellular | 3.1.3.-, 3.1.3.5 | surE or surE or RALTA_RS20490 | -
MNXR55753_i: dCDP nucleotidohydrolase | H2O + dCDP <=> H(+) + dCMP(2-) + phosphate | intracellular | 3.6.1.12, 3.6.1.15, 3.6.1.19, 3.6.1.6, 3.6.1.9 | cmk | -
MNXR9867_i: 5-Methylcytosine aminohydrolase | H(+) + H2O + 5-methylcytosine <=> NH4(+) + thymine | intracellular | 3.5.4.1 | RALTA_RS22510 | -
MNXR1374_i: Cytidine aminohydrolase | H(+) + H2O + cytidine <=> NH4(+) + uridine | intracellular | 3.5.4.5 | - | -
MNXR3875_i: Uridine 5'-monophosphate phosphohydrolase | H2O + UMP(2-) <=> uridine + phosphate | intracellular | 3.1.3.1, 3.1.3.2, 3.1.3.25, 3.1.3.31, 3.1.3.5, 3.1.4.16 | surE or surE or RALTA_RS20490 | -
MNXR5306_i: ATP:uridine 5'-phosphotransferase | H(+) + ADP + UMP(2-) <=> uridine + ATP | intracellular | 2.7.1.48 | - | -
MNXR56043_i: GTP:uridine 5'-phosphotransferase | H(+) + uridine + GTP <=> H(+) + GDP(2-) + UMP(2-) | intracellular | 2.7.1.48 | - | -
MNXR55181_i: GTP:cytidine 5'-phosphotransferase | H(+) + cytidine + GTP <=> H(+) + GDP(2-) + CMP | intracellular | 2.7.1.-, 2.7.1.48 | - | -
MNXR3903_i: Uridine triphosphate pyrophosphohydrolase | H(+) + diphosphate(3-) + UMP(2-) <=> UTP (3-) + H2O | intracellular | 3.1.3.31, 3.1.4.1, 3.6.1.19, 3.6.1.23, 3.6.1.8, 3.6.1.9 | rdgB | -
MNXR59158_i: UTP:RNA uridylyltransferase | diphosphate(3-) + A 3'-phosphopolynucleotide <=> UTP (3-) + A 3'-phosphopolynucleotide | intracellular | 2.7.7.48, 2.7.7.52, 2.7.7.6 | rpoZ or RALTA_RS14225 or rpoC or rpoB | -
MNXR59153_i: polyribonucleotide:phosphate uridylyltransferase | UDP + A 3'-phosphopolynucleotide <=> A 3'-phosphopolynucleotide + phosphate | intracellular | 2.7.7.8 | pnp | -
MNXR59157_i: CTP:RNA cytidylyltransferase (DNA-directed) | A 3'-phosphopolynucleotide + CTP(3-) <=> diphosphate(3-) + A 3'-phosphopolynucleotide | intracellular | 2.7.7.48, 2.7.7.6 | rpoZ or RALTA_RS14225 or rpoC or rpoB | -
MNXR59155_i: polyribonucleotide:phosphate cytidylyltransferase | CDP + A 3'-phosphopolynucleotide <=> A 3'-phosphopolynucleotide + phosphate | intracellular | 2.7.7.8 | pnp | -
MNXR55759_i: ATP:UDP phosphotransferase | H(+) + UDP + ATP <=> UTP (3-) + ADP | intracellular | 2.7.4.6 | ndk or MetaCyc_GJNE_1895_MONOMER | -
MNXR32700_i: UTP:L-glutamine amido-ligase (ADP-forming) | 2 H(+) + CTP(3-) + ADP + L-glutamate + phosphate <=> UTP (3-) + H2O + ATP + L-glutamine zwitterion | intracellular | 6.3.4.2 | RALTA_RS05565 or MetaCyc_GJNE_1151_MONOMER | -
MNXR33037_i: hydrogen-carbonate:L-glutamine amido-ligase (ADP-forming, carbamate-phosphorylating) | H2O + 2 ATP + L-glutamine zwitterion + bicarbonate <=> 2 H(+) + carbamoyl phosphate(2-) + 2 ADP + L-glutamate + phosphate | intracellular | 6.3.5.5 | carB or carA or MetaCyc_GJNE_1974_MONOMER or MetaCyc_GJNE_1976_MONOMER | -
MNXR856_i: carbamoyl-phosphate:L-aspartate carbamoyltransferase | H(+) + N-carbamoyl-L-aspartate(2-) + phosphate <=> carbamoyl phosphate(2-) + L-aspartate(1-) | intracellular | 2.1.3.2 | RALTA_RS11635 or MetaCyc_GJNE_2388_MONOMER | -
MNXR5091_i: ATP:thymidine 5'-phosphotransferase | H(+) + dTMP + ADP <=> ATP + thymidine | intracellular | 2.7.1.21 | - | -
MNXR9364_i: (S)-dihydroorotate:fumarate oxidoreductase | orotate + succinate(2-) <=> (S)-dihydroorotate + fumarate(2-) | intracellular | 1.3.98.1 | RALTA_RS06295 or MetaCyc_GJNE_1300_MONOMER | -
MNXR1576_i: (S)-dihydroorotate amidohydrolase | H2O + (S)-dihydroorotate <=> H(+) + N-carbamoyl-L-aspartate(2-) | intracellular | 3.5.2.3 | pyrC or RALTA_RS11630 or MetaCyc_GJNE_433_MONOMER or MetaCyc_GJNE_2387_MONOMER | -
MNXR59294_i: (S)-dihydroorotate:quinone oxidoreductase | orotate + a quinol <=> a quinone + (S)-dihydroorotate | intracellular | 1.3.5.2 | RALTA_RS06295 | -
MNXR5700_i: (S)-dihydroorotate:NAD+ oxidoreductase | H(+) + NADH(2-) + orotate <=> (S)-dihydroorotate + NAD(+) | intracellular | 1.3.1.14, 1.3.3.2, 1.3.99.11 | RALTA_RS06295 or MetaCyc_GJNE_1300_MONOMER | -
MNXR3877_i: Cytidine-5'-monophosphate phosphohydrolase | H2O + CMP <=> cytidine + phosphate | intracellular | 3.1.3.1, 3.1.3.2, 3.1.3.5 | surE or surE or RALTA_RS20490 | -
MNXR1376_i: ATP:cytidine 5'-phosphotransferase | H(+) + CMP + ADP <=> ATP + cytidine | intracellular | 2.7.1.-, 2.7.1.48, 2.7.1.76 | - | -
MNXR8046_i: ATP:pseudouridine 5'-phosphotransferase | H(+) + pseudouridine 5'-phosphate(2-) + ADP <=> ATP + pseudouridine | intracellular | 2.7.1.83 | - | -
MNXR55760_i: ATP:CDP phosphotransferase | H(+) + CDP + ATP <=> CTP(3-) + ADP | intracellular | 2.7.4.3, 2.7.4.6 | ndk or MetaCyc_GJNE_1895_MONOMER | -
MNXR55788_i: CTP phosphohydrolase | H2O + CTP(3-) <=> H(+) + CDP + phosphate | intracellular | 3.1.3.2, 3.1.3.8, 3.1.4.16, 3.1.4.37, 3.6.1.15, 3.6.1.28, 3.6.1.3, 3.6.1.5, 3.6.1.6, 3.6.1.9, 3.6.3.44, 3.6.4.1, 3.6.4.12, 3.6.4.13, 3.6.4.2, 3.6.4.8, 3.6.4.9 | - | -
MNXR55182_i: ATP:CMP phosphotransferase | CDP + ADP <=> ATP + CMP | intracellular | 2.7.4.14, 2.7.4.25, 2.7.4.3 | cmk or MetaCyc_GJNE_766_MONOMER | -

Genes: RALTA_RS09340, RALTA_RS13060, RALTA_RS13065, MetaCyc_GJNE_1918_MONOMER, MetaCyc_GJNE_2679_MONOMER, MetaCyc_GJNE_2680_MONOMER, pyrH, cmk, MetaCyc_GJNE_1669_MONOMER, MetaCyc_GJNE_766_MONOMER, carB, carA, MetaCyc_GJNE_1974_MONOMER, MetaCyc_GJNE_1976_MONOMER, RALTA_RS11635, MetaCyc_GJNE_2388_MONOMER, pyrC, RALTA_RS11630, MetaCyc_GJNE_433_MONOMER, MetaCyc_GJNE_2387_MONOMER, RALTA_RS06295, MetaCyc_GJNE_1300_MONOMER, pyrE, MetaCyc_GJNE_168_MONOMER, pnp, rpoZ, RALTA_RS14225, rpoC, rpoB, ndk, MetaCyc_GJNE_1895_MONOMER, dcd, RALTA_RS05565, MetaCyc_GJNE_1151_MONOMER, upp, pyrR, MetaCyc_GJNE_4628_MONOMER, MetaCyc_GJNE_845_MONOMER, MetaCyc_GJNE_2389_MONOMER, surE, RALTA_RS20490, hydA, MetaCyc_GJNE_2544_MONOMER, RALTA_RS22510, MetaCyc_GJNE_4626_MONOMER, trxB, RALTA_RS05620, RALTA_RS10160, RALTA_RS20125, MetaCyc_GJNE_4125_MONOMER, MetaCyc_GJNE_726_MONOMER, MetaCyc_GJNE_1162_MONOMER, MetaCyc_GJNE_2086_MONOMER, MetaCyc_GJNE_2407_MONOMER, dnaN, dnaE, RALTA_RS07170, RALTA_RS09335, RALTA_RS09505, dnaQ, polA, RALTA_RS11975, holA, RALTA_RS18650, dut, rdgB, MetaCyc_GJNE_2518_MONOMER, tmk, phnN, RALTA_RS10645, MetaCyc_GJNE_2186_MONOMER, MetaCyc_GJNE_1475_MONOMER, MetaCyc_GJNE_3573_MONOMER, pyrF, MetaCyc_GJNE_2625_MONOMER, RALTA_RS27775, RALTA_RS05355, MetaCyc_GJNE_1332_MONOMER, MetaCyc_GJNE_1674_MONOMER, MetaCyc_GJNE_1829_MONOMER, MetaCyc_GJNE_2107_MONOMER, MetaCyc_GJNE_2392_MONOMER